A KEGG organism pathway
Organism: Dolichospermum heterosporum (Prokaryotes > Bacteria > Cyanobacteriota > Dolichospermum)
Derived from the reference map by orthology, which does not show that the pathway is active here.
Only part of this genome's gene assignments is listed here.

Genes:
  trpE (NG743_01615): anthranilate synthase component I [K01657; EC 4.1.3.27]
  NG743_16230: long-chain fatty acid--CoA ligase [K01897; EC 6.2.1.3]
  NG743_12855: ABC transporter ATP-binding protein [K02031]
  secA (NG743_10735): preprotein translocase subunit SecA [K03070; EC 7.4.2.8]
  secE (NG743_03280): preprotein translocase subunit SecE [K03073]
  secG (NG743_14845): preprotein translocase subunit SecG [K03075]
  secY (NG743_20135): preprotein translocase subunit SecY [K03076]
  ffh (NG743_12350): signal recognition particle subunit SRP54 [K03106; EC 3.6.5.4]
  ftsY (NG743_16045): fused signal recognition particle receptor [K03110]
  yidC (NG743_24900): YidC/Oxa1 family membrane protein insertase [K03217]
  ribD (NG743_15150): diaminohydroxyphosphoribosylaminopyrimidine deaminase / 5-amino-6-(5-phosphoribosylamino)uracil reductase [K11752; EC 3.5.4.26, 1.1.1.193]

This pathway is Quorum sensing - Dolichospermum heterosporum.
KEGG pathway dht02024
Class: Cellular Processes > Cellular community - prokaryotes
